RNA processing > organelle machinery > pre-mRNA splicing > plastidial RNA splicing > group-II intron splicing > splicing factor (THA8)
Glycine max, MapMan bin assignment (PLAZA 5.0)

Identifier: 16.11.4.1.1.7
Parent bin: RNA processing > organelle machinery > pre-mRNA splicing > plastidial RNA splicing > group-II intron splicing

Genes assigned to this bin (2):
- LOC100798492 (protein THYLAKOID ASSEMBLY 8-like, chloroplastic)
- LOC100306428 (pentatricopeptide repeat-containing protein)
